MapMan bin: RNA processing > organelle machinery > RNA modification > C-to-U RNA editing > PPR-type RNA editing factor activities > RNA editing factor (MEF13)
Species: Pisum sativum
Database: MapMan bin assignment (PLAZA 5.0)
Identifier: 16.11.3.3.4.11
Parent bin: RNA processing > organelle machinery > RNA modification > C-to-U RNA editing > PPR-type RNA editing factor activities

Genes assigned to this bin (3):
- Psat4g125400
- Psat6g089040
- Psat3g194200
